# Chromatin organisation > histone chaperone activities > FACT histone chaperone complex

Organism: Aquilegia oxysepala
Source: MapMan bin assignment (PLAZA 5.0)

Chromatin organisation > histone chaperone activities > FACT histone chaperone complex > component SPT16 (3):
Aqoxy5G02766, Aqoxy2G01354, Aqoxy5G01998

Chromatin organisation > histone chaperone activities > FACT histone chaperone complex > component SSRP (3):
Aqoxy3G00239, Aqoxy3G03281, Aqoxy3G03302

Identifier: 12.2.2
Parent bin: Chromatin organisation > histone chaperone activities
Child terms with annotated genes: Chromatin organisation > histone chaperone activities > FACT histone chaperone complex > component SPT16 (3); Chromatin organisation > histone chaperone activities > FACT histone chaperone complex > component SSRP (3)
